Organism: Utricularia gibba
Source: MapMan bin assignment (PLAZA 5.0)

Genes assigned to this bin (2):
- unitig_749.g13584
- unitig_26.g9445

MapMan bin: RNA biosynthesis > RNA polymerase II-dependent transcription > transcription co-activation > TFIId complex > component TAF7
Identifier: 15.3.4.2.5
Parent bin: RNA biosynthesis > RNA polymerase II-dependent transcription > transcription co-activation > TFIId complex
